Organism: Gallus gallus

Receptors in cell-cell communication lists:
- CD72: listed by ConnectomeDB2025; inferred from the human pair; PMID 11114375, 12882840, 17244710
- PLXNB2: listed by ConnectomeDB2025; inferred from the human pair; PMID 15330859
- PLXNB3: listed by ConnectomeDB2025; inferred from the human pair; PMID 10520995, 11937491, 12198496, 17244710, 22189792
- PTPRC: listed by ConnectomeDB2025; inferred from the human pair; PMID 8955171

Ligand: SEMA4D
Protein name: Semaphorin-4D (Fragment)